Acetoin degradation in Sulfuracidifex metallicus DSM 6482 = JCM 9184

Class: Ketone degradation. Proteins placed by automatic annotation (unreviewed entries).

Other members. Genes: GC250_05125 (A0A6A9QNT0)
